One subsystem of EMBL GEMs Fervidobacterium nodosum Rt17 B1, a genome-scale metabolic model of Fervidobacterium nodosum Rt17 B1: 10 reactions and 6 genes.
The model file names no subsystems; reactions are grouped by the subsystem or pathway that their identifiers have in BiGG, VMH, KEGG or MetaCyc, so a group may be only a fragment of its pathway.

1. N-acetylglucosamine kinase, EC 2.7.1.59
   N-Acetyl-D-glucosamine + ATP → N-Acetyl-D-glucosamine 6-phosphate + ADP + H+  (cytosol)
   Genes: WP_011994795.1

2. Murein D,D-endopeptidase (murein5px4p) (periplasm)
   H2O + Two disacharide linked murein units, pentapeptide crosslinked tetrapeptide (A2pm->D-ala) (middle of chain) → Two linked disacharide pentapeptide and tetrapeptide murein units (uncrosslinked, middle of chain)  (periplasm)
   Genes: WP_083756803.1

3. Murein D,D-endopeptidase (murein4px4px4p) (periplasm)
   H2O + Three disacharide linked murein units (tetrapeptide crosslinked tetrapeptide (A2pm->D-ala) & tetrapeptide corsslinked tetrapeptide (A2pm->D-ala)) (middle of chain) → Three disacharide linked murein units (tetrapeptide crosslinked tetrapeptide (A2pm->D-ala), one uncrosslinked tetrapaptide) (middle of chain)  (periplasm)
   Genes: WP_083756803.1

4. Murein lytic transglycosylase (murein4px4p4p) (periplasm)
   Three disacharide linked murein units (tetrapeptide crosslinked tetrapeptide (A2pm->D-ala), one uncrosslinked tetrapaptide) (middle of chain) → N-Acetyl-D-glucosamine(anhydrous)N-Acetylmuramyl-tetrapeptide + Two disacharide linked murein units, tetrapeptide corsslinked tetrapeptide (A2pm->D-ala) (middle of chain)  (periplasm)
   Genes: WP_011994175.1

5. N-Acetyl-D-glucosamine(anhydrous)N-Acetylmuramyl-tetrapeptide L,D-carboxypeptidase (periplasmic)
   N-Acetyl-D-glucosamine(anhydrous)N-Acetylmuramyl-tetrapeptide + H2O → D-Alanine + N-Acetyl-D-glucosamine(anhydrous)N-Acetylmuramyl-tripeptide  (periplasm)

6. N-Acetyl-D-glucosamine(anhydrous)N-Acetylmuramyl-tripeptide amidase (periplasm)
   N-Acetyl-D-glucosamine(anhydrous)N-Acetylmuramyl-tripeptide + H2O → L-alanine-D-glutamate-meso-2,6-diaminoheptanedioate + N-Acetyl-D-glucosamine(anhydrous)N-Acetylmuramic acid  (periplasm)

7. Murein D,D-endopeptidase (murein4px4p) (periplasm)
   H2O + Two disacharide linked murein units, tetrapeptide corsslinked tetrapeptide (A2pm->D-ala) (middle of chain) → Two linked disacharide tetrapeptide murein units (uncrosslinked, middle of chain)  (periplasm)
   Genes: WP_083756803.1

8. Murein lytic transglycosylase (murein4p4p) (periplasm)
   Two linked disacharide tetrapeptide murein units (uncrosslinked, middle of chain) → 2 N-Acetyl-D-glucosamine(anhydrous)N-Acetylmuramyl-tetrapeptide  (periplasm)
   Genes: WP_011994175.1

9. Murein L,D-endopeptidase (murein5px3p) (periplasm)
   H2O + Two disacharide linked murein units, pentapeptide corsslinked tripeptide (A2pm->A2pm) (middle of chain) → Two linked disacharide pentapeptide and tripeptide murein units (uncrosslinked, middle of chain)  (periplasm)
   Genes: WP_011993313.1 or WP_011993578.1 or WP_011994784.1

10. Murein lytic transglycosylase (murein4p3p) (periplasm)
   Two linked disacharide tetrapeptide and tripeptide murein units (uncrosslinked, middle of chain) → N-Acetyl-D-glucosamine(anhydrous)N-Acetylmuramyl-tripeptide + N-Acetyl-D-glucosamine(anhydrous)N-Acetylmuramyl-tetrapeptide  (periplasm)
   Genes: WP_011994175.1

Genes: WP_011994795.1, WP_083756803.1, WP_011993313.1, WP_011993578.1, WP_011994784.1, WP_011994175.1

Subsystem: Murein Recycling